Organism: Calamus simplicifolius
Source: MapMan bin assignment (PLAZA 5.0)

Granule initiation (5):
CALSI_Maker00003866, CALSI_Maker00006043, CALSI_Maker00008818, CALSI_Maker00008826, CALSI_Maker00046627

Biosynthesis (21):
CALSI_Maker00002433, CALSI_Maker00002955, CALSI_Maker00005383, CALSI_Maker00006985, CALSI_Maker00009634, CALSI_Maker00010178, CALSI_Maker00012099, CALSI_Maker00014044, CALSI_Maker00015621, CALSI_Maker00019714, CALSI_Maker00021098, CALSI_Maker00026340, CALSI_Maker00026569, CALSI_Maker00031610, CALSI_Maker00032047, CALSI_Maker00032713, CALSI_Maker00037089, CALSI_Maker00039546, CALSI_Maker00041913, CALSI_Maker00045524, CALSI_Maker00047868

Degradation (31):
CALSI_Maker00019260, CALSI_Maker00016712, CALSI_Maker00000111, CALSI_Maker00008914, CALSI_Maker00027256, CALSI_Maker00032230, CALSI_Maker00035734, CALSI_Maker00015272, CALSI_Maker00016733, CALSI_Maker00009383, CALSI_Maker00016709, CALSI_Maker00023177, CALSI_Maker00035749, CALSI_Maker00035515, CALSI_Maker00004432, CALSI_Maker00046542, CALSI_Maker00035952, CALSI_Maker00047060, CALSI_Maker00008925, CALSI_Maker00000515, CALSI_Maker00006285, CALSI_Maker00038343, CALSI_Maker00002183, CALSI_Maker00012549, CALSI_Maker00047208,
CALSI_Maker00032921, CALSI_Maker00008923, CALSI_Maker00017490, CALSI_Maker00004868, CALSI_Maker00033849, CALSI_Maker00048901

MapMan bin: Carbohydrate metabolism > starch metabolism
Identifier: 3.2
Parent bin: Carbohydrate metabolism
Child terms with annotated genes: Carbohydrate metabolism > starch metabolism > granule initiation (5); Carbohydrate metabolism > starch metabolism > biosynthesis (21); Carbohydrate metabolism > starch metabolism > degradation (31)
